Protein translocation > chloroplast > inner envelope TIC translocation system > AAA-ATPase motor complex > FtsH12-FtsHi subcomplex
Chlamydomonas reinhardtii, MapMan bin assignment (PLAZA 5.0)

Identifier: 23.1.3.4.1
Parent bin: Protein translocation > chloroplast > inner envelope TIC translocation system > AAA-ATPase motor complex
Child terms with annotated genes: Protein translocation > chloroplast > inner envelope TIC translocation system > AAA-ATPase motor complex > FtsH12-FtsHi subcomplex > component FtsHi (1)

Protein translocation > chloroplast > inner envelope TIC translocation system > AAA-ATPase motor complex > FtsH12-FtsHi subcomplex > component FtsHi (1):
CHLRE_09g393950v5
